Organism: Zobellia amurskyensis. Proteins placed by automatic annotation (unreviewed entries).

Sub-pathway: protein N(6)-(lipoyl)lysine from octanoyl-[acyl-carrier-protein]
Step 1 of 2: lipoyl(octanoyl) transferase (EC 2.3.1.181). Genes: lipB (D9O36_20295, A0A7X3D460)
  octanoyl-[ACP] + L-lysyl-[protein] = N(6)-octanoyl-L-lysyl-[protein] + holo-[ACP] + H(+) [RHEA:17665]
Step 2 of 2: lipoyl synthase (EC 2.8.1.8). Genes: lipA (D9O36_17610, A0A7X3D3G7)
  [[Fe-S] cluster scaffold protein carrying a second [4Fe-4S](2+) cluster] + N(6)-octanoyl-L-lysyl-[protein] + 2 oxidized [2Fe-2S]-[ferredoxin] + 2 S-adenosyl-L-methionine + 4 H(+) = [[Fe-S] cluster scaffold protein] + N(6)-[(R)-dihydrolipoyl]-L-lysyl-[protein] + 4 Fe(3+) + 2 hydrogen sulfide + 2 5'-deoxyadenosine + 2 L-methionine + 2 reduced [2Fe-2S]-[ferredoxin] [RHEA:16585]

Pathway: protein lipoylation via endogenous pathway (protein modification) in Zobellia amurskyensis.
